L-tryptophan degradation via pyruvate pathway in Photobacterium indicum

Class: Amino-acid degradation. Proteins placed by automatic annotation (unreviewed entries).

Sub-pathway: indole and pyruvate from L-tryptophan
Step 1 of 1: tryptophanase (EC 4.1.99.1). Genes: tnaA (C9J47_02975, A0A2T3LDV6)
  L-tryptophan + H2O = indole + pyruvate + NH4(+) [RHEA:19553]
